A KEGG organism pathway
Organism: Deinococcus radiopugnans (Prokaryotes > Bacteria > Deinococcota > Deinococcus)
Genes are placed on KEGG's reference pathway by orthology. The organism may not use every step.

Genes
* QR90_03460: DNA polymerase III subunit epsilon [K02342; EC 2.7.7.7]
* QR90_06025: DNA polymerase III subunit gamma/tau [K02343; EC 2.7.7.7]
* QR90_00190: DNA polymerase III [K02341; EC 2.7.7.7]
* QR90_04735: DNA polymerase III subunit delta [K02340; EC 2.7.7.7]
* QR90_00010: DNA polymerase III subunit beta [K02338; EC 2.7.7.7]
* QR90_01205: DNA helicase [K02314; EC 5.6.2.3]
* QR90_12955: DNA primase [K02316; EC 2.7.7.101]
* QR90_15375: single-stranded DNA-binding protein [K03111]
* QR90_05680: ribonuclease H [K03469; EC 3.1.26.4]
* QR90_07470: ribonuclease HII [K03470; EC 3.1.26.4]
* QR90_10320: DNA polymerase I [K02335; EC 2.7.7.7]
* QR90_04560: NAD-dependent DNA ligase LigA [K01972; EC 6.5.1.2]
* QR90_08340: DNA polymerase [K02319; EC 2.7.7.7]

This pathway is DNA replication - Deinococcus radiopugnans.
KEGG pathway dsw03030
Class: Genetic Information Processing > Replication and repair

A complex network of interacting proteins and enzymes is required for DNA replication. Generally, DNA replication follows a multistep enzymatic pathway. At the DNA replication fork, a DNA helicase (DnaB or MCM complex) precedes the DNA synthetic machinery and unwinds the duplex parental DNA in cooperation with the SSB or RPA. On the leading strand, replication occurs continuously in a 5 to 3 direction, whereas on the lagging strand, DNA replication occurs discontinuously by synthesis and joining of short Okazaki fragments. In prokaryotes, the leading strand replication apparatus consists of a DNA polymerase (pol III core), a sliding clamp (beta), and a clamp loader (gamma delta complex). The DNA primase (DnaG) is needed to form RNA primers. Normally, during replication of the lagging-strand DNA template, an RNA primer is removed either by an RNase H or by the 5 to 3 exonuclease activity of DNA pol I, and the DNA ligase joins the Okazaki fragments. In eukaryotes, three DNA polymerases (alpha, delta, and epsilon) have been identified. DNA primase forms a permanent complex with DNA polymerase alpha. PCNA and RFC function as a clamp and a clamp loader. FEN 1 and RNase H1 remove the RNA from the Okazaki fragments and DNA ligase I joins the DNA.
